Organism: Secale cereale
Source: MapMan bin assignment (PLAZA 5.0)

Genes assigned to this bin (13):
GWHGASIY011396, GWHGASIY000160, GWHGASIY000091, GWHGASIY012874, GWHGASIY000089, GWHGASIY042699, GWHGASIY000093, GWHGASIY042082, GWHGASIY002213, GWHGASIY012876, GWHGASIY002208, GWHGASIY012873, GWHGASIY013231

MapMan bin: Cell wall organisation > lignin > monolignol biosynthesis > ferulate 5-hydroxylase (F5H)
Identifier: 21.6.1.6
Parent bin: Cell wall organisation > lignin > monolignol biosynthesis
